Pathway: Porphyrin metabolism - Microcella humidisoli
KEGG pathway mhum00860
Organism: Microcella humidisoli (Prokaryotes > Bacteria > Actinomycetota > Microcella)
Genes are placed on KEGG's reference pathway by orthology. The organism may not use every step.
Class: Metabolism > Metabolism of cofactors and vitamins

Porphyrins are a group of chemical compounds with the backbone ring structure consisting of four linked pyrrole units. Metal complexes of porphyrins, as well as those of corrinoids with the one-carbon shorter ring structure, play important biological roles. They include iron-containing heme, magnesium-containing chlorophyll, nickel-containing coenzyme F430 and cobalt-containing cobamide (such as vitamin B12 coenzyme) as shown in this map.

Heme biosynthesis, plants and bacteria, glutamate => heme (module M00121, partly present):
1. L-Glutamate => L-Glutamyl-tRNA(Glu). tRNA(Glu) + L-Glutamate + ATP <=> L-Glutamyl-tRNA(Glu) + Diphosphate + AMP (R05578, EC 6.1.1.17). Catalysed by glutamyl-tRNA synthetase: gltX (NNL39_01695).
2. L-Glutamyl-tRNA(Glu) => (S)-4-Amino-5-oxopentanoate. L-Glutamyl-tRNA(Glu) + NADPH + H+ <=> (S)-4-Amino-5-oxopentanoate + tRNA(Glu) + NADP+ (R04109, EC 1.2.1.70). Catalysed by glutamyl-tRNA reductase: NNL39_05460.
3. (S)-4-Amino-5-oxopentanoate => 5-Aminolevulinate. 5-Aminolevulinate <=> (S)-4-Amino-5-oxopentanoate (R02272, EC 5.4.3.8). Catalysed by glutamate-1-semialdehyde 2,1-aminomutase: NNL39_02270, NNL39_05495.
4. 5-Aminolevulinate => Porphobilinogen. 2 5-Aminolevulinate <=> Porphobilinogen + 2 H2O (R00036, EC 4.2.1.24). Catalysed by porphobilinogen synthase: hemB (NNL39_05490).
5. Porphobilinogen => Hydroxymethylbilane. 4 Porphobilinogen + H2O <=> Hydroxymethylbilane + 4 Ammonia (R00084, EC 2.5.1.61). Catalysed by hydroxymethylbilane synthase: hemC (NNL39_05485).
6. Hydroxymethylbilane => Uroporphyrinogen III. Hydroxymethylbilane <=> Uroporphyrinogen III + H2O (R03165, EC 4.2.1.75). Catalysed by uroporphyrinogen III methyltransferase / synthase: NNL39_05540.
7. Uroporphyrinogen III => Coproporphyrinogen III. Uroporphyrinogen III <=> Coproporphyrinogen III + 4 CO2 (R03197, EC 4.1.1.37). Catalysed by uroporphyrinogen decarboxylase: hemE (NNL39_05465).
8. Coproporphyrinogen III => Protoporphyrinogen IX. Reaction R03220 or R06895. No gene is listed for this step.
9. Protoporphyrinogen IX => Protoporphyrin. Protoporphyrinogen IX + 3 Oxygen <=> Protoporphyrin + 3 Hydrogen peroxide (R03222, EC 1.3.3.4). Catalysed by protoporphyrinogen/coproporphyrinogen III oxidase: NNL39_05470.
10. Protoporphyrin => Heme. Protoporphyrin + Fe2+ <=> Heme + 2 H+ (R00310, EC 4.98.1.1). Catalysed by protoporphyrin/coproporphyrin ferrochelatase: NNL39_05480.

Heme biosynthesis, bacteria, glutamyl-tRNA => coproporphyrin III => heme (module M00926, partly present):
1. L-Glutamyl-tRNA(Glu) => (S)-4-Amino-5-oxopentanoate. Reaction R04109 (NNL39_05460), as in step 2 of module M00121.
2. (S)-4-Amino-5-oxopentanoate => 5-Aminolevulinate. Reaction R02272 (NNL39_02270, NNL39_05495), as in step 3 of module M00121.
3. 5-Aminolevulinate => Porphobilinogen. Reaction R00036 (hemB), as in step 4 of module M00121.
4. Porphobilinogen => Hydroxymethylbilane. Reaction R00084 (hemC), as in step 5 of module M00121.
5. Hydroxymethylbilane => Uroporphyrinogen III. Reaction R03165 (NNL39_05540), as in step 6 of module M00121.
6. Uroporphyrinogen III => Coproporphyrinogen III. Reaction R03197 (hemE), as in step 7 of module M00121.
7. Coproporphyrinogen III => Coproporphyrin III. Coproporphyrinogen III + 3 Oxygen <=> Coproporphyrin III + 3 Hydrogen peroxide (R04178, EC 1.3.3.15). Catalysed by protoporphyrinogen/coproporphyrinogen III oxidase: NNL39_05470.
8. Coproporphyrin III => Fe-coproporphyrin III. Fe-coproporphyrin III + 2 H+ <=> Coproporphyrin III + Fe2+ (R11329, EC 4.99.1.9). Catalysed by protoporphyrin/coproporphyrin ferrochelatase: NNL39_05480.
9. Fe-coproporphyrin III => Heme. Reaction R11522. No gene is listed for this step.

Further reactions:
* Uroporphyrinogen III => Precorrin 2. 2 S-Adenosyl-L-methionine + Uroporphyrinogen III <=> 2 S-Adenosyl-L-homocysteine + Precorrin 2 (R03194, EC 2.1.1.107). Catalysed by uroporphyrinogen III methyltransferase / synthase: NNL39_05540.
* Uroporphyrinogen I => Coproporphyrinogen I. Uroporphyrinogen I <=> Coproporphyrinogen I + 4 CO2 (R04972, EC 4.1.1.37). Catalysed by uroporphyrinogen decarboxylase: hemE.
* Heme => Heme O. Heme + H2O + trans,trans-Farnesyl diphosphate <=> Heme O + Diphosphate (R07411, EC 2.5.1.141). Catalysed by heme o synthase: NNL39_11695.
* Heme O => Heme A. Heme O + H2O + 2 Acceptor <=> Heme A + 2 Reduced acceptor (R07412, EC 1.17.99.9). Catalysed by heme a synthase: NNL39_11690.
